EIF5A hypusination in Pichia kudriavzevii

Class: Protein modification. Proteins placed by automatic annotation (unreviewed entries).

Member: deoxyhypusine monooxygenase (EC 1.14.99.29). Genes: LIA1 (C5L36_0B04990, A0A099P725)
  [eIF5A protein]-deoxyhypusine + AH2 + O2 = [eIF5A protein]-hypusine + A + H2O [RHEA:14101]
